Organism: Carboxydothermus pertinax. Proteins placed by automatic annotation (unreviewed entries).

Other members. Genes: cpu_09330 (A0A1L8CU32), cpu_19950 (A0A1L8CX24)

Pathway: Fe-Mo cofactor biosynthesis (cofactor biosynthesis) in Carboxydothermus pertinax.
